# Sulfur relay system - Malaciobacter halophilus
KEGG pathway ahs04122
Organism: Malaciobacter halophilus (Prokaryotes > Bacteria > Campylobacterota > Malaciobacter)
Projected from a reference pathway through KEGG orthologs, so not all of it need apply to this organism.
Class: Genetic Information Processing > Folding, sorting and degradation

Ubiquitin and ubiquitin-like proteins (Ubls) are signalling messengers that control many cellular functions, such as cell proliferation, apoptosis, and DNA repair. It is suggested that Ub-protein modification evolved from prokaryotic sulfurtransfer systems. Molybdenum cofactor (Moco) and thiamin are sulfur-containing cofactors whose biosynthesis includes a key sulfur transfer step that uses unique sulfur carrier proteins, MoaD and ThiS. Ubiquitin, MoaD, and ThiS are all structurally related proteins whose C-termini are activated through adenylation by homologous E1-like enzymes. s2T biosynthesis may share similar chemistry with Moco and thiamin synthesis. In Saccharomyces cerevisiae, Urm1 and Uba4 function as part of a ubl protein conjugation system, though they have sequence homology to bacterial sulfur-transfer enzymes and the ability to function in sulfur transfer.

## Interactions and regulation (reference wiring, genes placed by orthology)
- moaD binds thiF/AHALO_2107 [moeZR].
- moaD activates moaE.
- iscS/AHALO_1008 [iscS] activates thiF/AHALO_2107 [moeZR].
- iscS/AHALO_1008 [iscS] activates thiI.

## Genes
- iscS (AHALO_0751): cysteine desulfurase [K04487; EC 2.8.1.7]
- AHALO_1008: NifS/IscS family cysteine desulfurase [K04487; EC 2.8.1.7]
- mnmA1 (AHALO_0556): tRNA U34 2-thiouridylase [K00566; EC 2.8.1.13]
- mnmA2 (AHALO_0557): tRNA U34 2-thiouridylase [K00566; EC 2.8.1.13]
- moaE (AHALO_2237): molybdopterin synthase, large subunit [K03635; EC 2.8.1.12]
- moaA (AHALO_0429): molybdenum cofactor biosynthesis protein A [K03639; EC 4.1.99.22]
- moaD (AHALO_2238): molybdopterin synthase, small subunit [K03636]
- thiF (AHALO_1171): ThiS adenylyltransferase [K21029; EC 2.7.7.80]
- AHALO_2107: FeThRed_B, RHOD domain-containing protein [K21147; EC 2.7.7.80, 2.7.7.-, 2.8.1.11, 2.8.1.-]
- moaC (AHALO_2654): molybdenum cofactor biosynthesis protein C [K03637; EC 4.6.1.17]
- mogA (AHALO_1202): molybdopterin adenylyltransferase [K03831; EC 2.7.7.75]
- thiI (AHALO_1510): tRNA uridine 4-sulfurtransferase [K03151; EC 2.8.1.4]
- thiS (AHALO_2368): thiamine biosynthesis protein [K03154]
- AHALO_2565: radical SAM superfamily enzyme, MoaA/NifB/PqqE/SkfB family (SPASM domain)
